One subsystem of EMBL GEMs Methylobacterium phyllostachyos BL47, a genome-scale metabolic model of Methylobacterium phyllostachyos BL47: 27 reactions and 35 genes.
The model file names no subsystems; reactions are grouped by the subsystem or pathway that their identifiers have in BiGG, VMH, KEGG or MetaCyc, so a group may be only a fragment of its pathway.

1. Cytochrome oxidase bd (ubiquinol-8: 2 protons) (periplasm)
   2 H+ [cytosol] + 0.5 O2 [cytosol] + Ubiquinol-8 [cytosol] => H2O [cytosol] + Ubiquinone-8 [cytosol] + 2 H+ [periplasm]
   Genes: WP_091712857.1 and WP_091717213.1

2. Cytochrome oxidase bo3 (ubiquinol-8: 2.5 protons)
   2.5 H+ [cytosol] + 0.5 O2 [cytosol] + Ubiquinol-8 [cytosol] => H2O [cytosol] + Ubiquinone-8 [cytosol] + 2.5 H+ [extracellular space]
   Genes: WP_091716713.1 and WP_091716715.1 and WP_091716717.1 and WP_091716720.1

3. Cytochrome oxidase bo3 (ubiquinol-8: 4 protons) (periplasm)
   4 H+ [cytosol] + 0.5 O2 [cytosol] + Ubiquinol-8 [cytosol] => H2O [cytosol] + Ubiquinone-8 [cytosol] + 4 H+ [periplasm]
   Genes: (WP_091712899.1 and WP_091716713.1 and WP_091716715.1 and WP_091716717.1) or (WP_091712901.1 and WP_091716713.1 and WP_091716715.1 and WP_091716720.1) or (WP_091716713.1 and WP_091716715.1 and WP_091716717.1 and WP_091716720.1)

4. Formate dehydrogenase (quinone-8: 2 protons), EC 1.2.2.1
   Formate [cytosol] + 3 H+ [cytosol] + Ubiquinone-8 [cytosol] => CO2 [cytosol] + Ubiquinol-8 [cytosol] + 2 H+ [extracellular space]
   Genes: WP_091716894.1 and WP_091716896.1 and WP_091716898.1

5. Formate Dehydrogenase (menaquinone-8: 2 protons), EC 1.2.2.1
   Formate [cytosol] + 3 H+ [cytosol] + Menaquinone 8 [cytosol] => CO2 [cytosol] + Menaquinol 8 [cytosol] + 2 H+ [extracellular space]
   Genes: WP_091716894.1 and WP_091716896.1 and WP_091716898.1

6. Formate dehydrogenase (quinone-8) (periplasm)
   2 H+ [cytosol] + Ubiquinone-8 [cytosol] + Formate [periplasm] => Ubiquinol-8 [cytosol] + CO2 [periplasm] + H+ [periplasm]
   Genes: (WP_091716894.1 and WP_091716898.1) or (WP_091716896.1 and WP_091716898.1) or (WP_091716892.1 and WP_091716896.1 and WP_091716898.1) or (WP_091716894.1 and WP_091716896.1 and WP_091716898.1)

7. Formate dehydrogenase (quinone-8) (periplasm), EC 1.2.2.1
   2 H+ [cytosol] + Ubiquinone-8 [cytosol] + Formate [periplasm] => CO2 [cytosol] + Ubiquinol-8 [cytosol] + H+ [periplasm]
   Genes: WP_091716894.1 and WP_091716896.1 and WP_091716898.1

8. Formate Dehydrogenase (menaquinone-8) (periplasm)
   2 H+ [cytosol] + Menaquinone 8 [cytosol] + Formate [periplasm] => Menaquinol 8 [cytosol] + CO2 [periplasm] + H+ [periplasm]
   Genes: (WP_091716896.1 and WP_091716898.1) or (WP_091716892.1 and WP_091716896.1 and WP_091716898.1) or (WP_091716894.1 and WP_091716896.1 and WP_091716898.1)

9. Formate Dehydrogenase (menaquinone-8) (periplasm), EC 1.2.2.1
   2 H+ [cytosol] + Menaquinone 8 [cytosol] + Formate [periplasm] => CO2 [cytosol] + Menaquinol 8 [cytosol] + H+ [periplasm]
   Genes: WP_091716894.1 and WP_091716896.1 and WP_091716898.1

10. Glycerol-3-phosphate dehydrogenase (ubiquinone-8)
   Glycerol 3-phosphate + Ubiquinone-8 => Dihydroxyacetone phosphate + Ubiquinol-8  (cytosol)
   Genes: WP_091715632.1

11. Glucose dehydrogenase (ubiquinone-8 as acceptor) (periplasm)
   Ubiquinone-8 [cytosol] + D-Glucose [periplasm] + H2O [periplasm] => Ubiquinol-8 [cytosol] + D-Gluconate [periplasm] + H+ [periplasm]
   Genes: WP_091720658.1

12. L-Lactate dehydrogenase (ubiquinone), EC 1.1.2.3
   L-Lactate + Ubiquinone-8 => Pyruvate + Ubiquinol-8  (cytosol)
   Genes: WP_091712600.1

13. Pyruvate oxidase
   H2O + Pyruvate + Ubiquinone-8 => Acetate + CO2 + Ubiquinol-8  (cytosol)
   Genes: WP_091714799.1 or WP_091715891.1

14. L-Lactate dehydrogenase (menaquinone), EC 1.1.2.3
   L-Lactate + Menaquinone 8 => Menaquinol 8 + Pyruvate  (cytosol)
   Genes: WP_091712600.1

15. NADH dehydrogenase (menaquinone-8 & 0 protons)
   H+ + Menaquinone 8 + NADH => Menaquinol 8 + NAD+  (cytosol)
   Genes: WP_091713181.1 or WP_091718668.1 or WP_091721581.1

16. NADH dehydrogenase (ubiquinone-8 )
   H+ + NADH + Ubiquinone-8 => NAD+ + Ubiquinol-8  (cytosol)
   Genes: WP_091713181.1 or WP_091718668.1

17. NADPH Quinone Reductase (Ubiquinone-8)
   H+ + NADPH + Ubiquinone-8 => NADP+ + Ubiquinol-8  (cytosol)
   Genes: WP_091719780.1

18. NADPH Quinone Reductase (Menaquinone-8)
   H+ + Menaquinone 8 + NADPH => Menaquinol 8 + NADP+  (cytosol)
   Genes: WP_091721581.1

19. NAD transhydrogenase, EC 1.6.1.3
   NAD+ + NADPH => NADH + NADP+  (cytosol)
   Genes: WP_091716053.1 and WP_091716056.1

20. QRr
   H+ + NADPH + Ubiquinone => NADP+ + Ubiquinol  (cytosol)
   Genes: WP_091715836.1

21. NAD(P) transhydrogenase, EC 1.6.1.1
   NADH [cytosol] + NADP+ [cytosol] + 2 H+ [extracellular space] => 2 H+ [cytosol] + NAD+ [cytosol] + NADPH [cytosol]
   Genes: WP_091716053.1 and WP_091716056.1

22. NAD(P) transhydrogenase (periplasm), EC 1.6.1.1
   NADH [cytosol] + NADP+ [cytosol] + 2 H+ [periplasm] => 2 H+ [cytosol] + NAD+ [cytosol] + NADPH [cytosol]
   Genes: WP_091716053.1 and WP_091716056.1

23. Thioredoxin reductase (NADPH), EC 1.8.1.9
   H+ + NADPH + Oxidized thioredoxin => NADP+ + Reduced thioredoxin  (cytosol)
   Genes: WP_091712775.1 or WP_091713418.1 or WP_091713894.1 or WP_091722778.1 or (WP_091713418.1 and WP_091714914.1) or (WP_091713418.1 and WP_091719137.1) or (WP_091713894.1 and WP_091715816.1)

24. CYO1a
   2 H+ [cytosol] + 2 Ferricytochrome c [cytosol] + Ubiquinol [cytosol] => 2 H+ [extracellular space] + 2 Ferrocytochrome c C42H53FeN8O6S2 [cytosol] + Ubiquinone [cytosol]

25. CYO1b
   0.5 O2 + 2 Ferrocytochrome c C42H53FeN8O6S2 => H2O + 2 Ferricytochrome c  (cytosol)
   Genes: WP_091714150.1 and WP_091714152.1 and WP_091714156.1 and WP_091714158.1

26. NADH dehydrogenase (demethylmenaquinone-8 & 0 protons)
   2-Demethylmenaquinone 8 + H+ + NADH => 2-Demethylmenaquinol 8 + NAD+  (cytosol)
   Genes: WP_091713181.1 or WP_091718668.1

27. Tetrathionate Dehydrogenase Demethylmenaquinol 8 periplasm
   2-Demethylmenaquinol 8 [cytosol] + Tetrathionate [periplasm] => 2-Demethylmenaquinone 8 [cytosol] + 2 H+ [periplasm] + 2 Thiosulfate [periplasm]

Subsystem: Oxidative Phosphorylation